Root gravitropism

Organism: Picea abies
Source: Plant Reactome R-PAB-9928372; GO: gravitropism (GO:0009630)

Inferred computationally, by protein orthology, from the curated rice pathway; names of forms and residue numbers follow that pathway's proteins.

Parent pathway: Gravitropism under normal or artificial gravity environments
Child pathways:
- Starch biosynthesis
- Polar auxin transport
- Root angle formation: elongation and curvature response

Participating genes (sub-pathways included) (39): MA_100472g0010, MA_10195165g0010, MA_10427209g0020, MA_10429029g0010, MA_10429460g0010, MA_10430059g0010, MA_10430611g0010, MA_10431443g0010, MA_10433998g0010, MA_10436172g0010, MA_10437211g0010, MA_10437241g0010, MA_107643g0010, MA_110581g0010, MA_11509g0010, MA_12253g0010, MA_139682g0010, MA_14566g0010, MA_145712g0010, MA_15024g0020, MA_151542g0010, MA_167684g0010, MA_18674g0010, MA_19189g0010, MA_199910g0010, MA_253196g0010, MA_263616g0010, MA_294189g0010, MA_4783697g0010, MA_494146g0010, MA_61553g0010, MA_6787335g0010, MA_69724g0010, MA_8030939g0010, MA_8277894g0010, MA_84376g0010, MA_864356g0010, MA_88294g0010, MA_9917420g0010
Oryza sativa Japonica Group genes: CPK13, CPK5, RBOHE, RBOHF